Organism: Zea mays Il14H
Source: MaizeGDB_E2P2_Il14H E2P2 pathway table (computationally predicted pathway/genome database)

Reaction steps:
1. NAD+ + NADPH <=> NADH + NADP+ (EC 1.6.1.2, 1.6.1.1, 1.6.1.3)
   no enzyme is linked to this step in the database
   follows step 3
2. NAD+ + ATP => H+ + NADP+ + ADP (EC 2.7.1, 2.7.1.23)
   enzyme: enzyme, encoded by Zm00028ab092730, Zm00028ab100310, Zm00028ab143860, Zm00028ab207210, Zm00028ab372500
   follows step 3
3. NADP+ + H2O => NAD+ + phosphate (EC 3.1.3.108; location: periplasm (sensu Gram-negative Bacteria), cytosol)
   enzyme: nocturnin, encoded by Zm00028ab010320, Zm00028ab010330, Zm00028ab016290, Zm00028ab040100, Zm00028ab049600, Zm00028ab155110, Zm00028ab158410, Zm00028ab207430, Zm00028ab207500, Zm00028ab207990, Zm00028ab277090, Zm00028ab284840, Zm00028ab291060, Zm00028ab291080, Zm00028ab305370, Zm00028ab339410, Zm00028ab355750, Zm00028ab359370, Zm00028ab371390, Zm00028ab387570, Zm00028ab392630, Zm00028ab396960, Zm00028ab400820, Zm00028ab417390, Zm00028ab417430, Zm00028ab421600, Zm00028ab433920
   follows step 1
4. 4 H+ [out] + NAD+ [in] + a ubiquinol <=> 5 H+ [in] + NADH [in] + a ubiquinone (EC 7.1.1.2; location: inner membrane (sensu Gram-negative Bacteria))
   no enzyme is linked to this step in the database
5. NADH + ATP => H+ + NADPH + ADP (EC 2.7.1, 2.7.1.86)
   no enzyme is linked to this step in the database
   follows step 6
6. NADPH + H2O => NADH + phosphate (EC 3.1.3)
   no enzyme is linked to this step in the database
   follows step 4

Genes (32): Zm00028ab092730, Zm00028ab100310, Zm00028ab143860, Zm00028ab207210, Zm00028ab372500, Zm00028ab010320, Zm00028ab010330, Zm00028ab016290, Zm00028ab040100, Zm00028ab049600, Zm00028ab155110, Zm00028ab158410, Zm00028ab207430, Zm00028ab207500, Zm00028ab207990, Zm00028ab277090, Zm00028ab284840, Zm00028ab291060, Zm00028ab291080, Zm00028ab305370, Zm00028ab339410, Zm00028ab355750, Zm00028ab359370, Zm00028ab371390, Zm00028ab387570, Zm00028ab392630, Zm00028ab396960, Zm00028ab400820, Zm00028ab417390, Zm00028ab417430, Zm00028ab421600, Zm00028ab433920

The pathway described above is: NAD/NADH phosphorylation and dephosphorylation

Identifier: PWY-5083
Pathway class: NAD Metabolism
Linked pathways: NAD+ -> NAD de novo biosynthesis I (from aspartate)
Evidence in the reference record: computational

Summary (from the reference record of this pathway):
General Background The pyridine nucleotides coenzymes NAD and NADP are omnipresent in all living organisms and are involved in a vast amount of reactions with an enormous variety of corresponding enzymes (>17% of all classified enzymes). The majority of these enzymes exhibit absolute stereospecificity, and use the coenzymes as acceptors for a hydride ion (H-) or an equivalent thereof originating from the reaction substrate. In most cases there is a specific interaction between the enzyme and the coenzyme, causing a change in the coenzyme stereochemistry. Based on this fact the pyridine nucleotide coenzymes are sometimes referred to as "cosubstrates" [PMID 3157549]. The dynamics and regulative aspects of both phosphorylation and desphosphorylation of NAD and NADH are not well understood. Whereas the importance of e.g. NAD(H) and NADP(H) is obvious through their close involvement in energy metabolism and reductive biosynthesis, their interconversion and the role of some of the participating enzymes requires further research. About This Pathway NAD kinases are found in all organisms indicating a crucial role for this enzyme. The enzymes have been discussed in the context of maintaining a physiological balance of reactive oxygen species (ROS) generated in mitochondria [PMID 15247403], where significant changes in the NADP+/NAD+ ratio arte observed upon oxidative stress [PMID 11337409]. On the other side a novel NADH kinase has been identified in Arabidopsis which is not associated with mitochondria and related metabolic processes. This NADH kinase has been discussed in connection with an increased metabolic flexibility of nicotinamide metabolism by uncoupling NADP+ synthesis from the redox status of the corresponding pool. However, further research is required to precisely describe its physiological role in the cell [PMID 15347288]. The interconversion of NAD+ to NAD(H) can be performed by two enzymes that are included in this pathway, the NAD(P) transhydrogenase (E.C. 1.6.1.1) where another pyridine nucleotide redox carrier is the acceptor of the hydride ion [PMID 10548498], and the NADH-ubiquinone oxidoreductase (E.C. 1.6.5.3), (also referred to as complex I), which couples oxidation of NAD(H) to the reduction of ubiquinone (and vice versa) [PMID 12837548]. The hydrolysis of NADP and NADPH in plants is carried out by corresponding phosphatases in dependence on the plant developmental stages and metabolic requirements. The NADP phosphatase activity correlates with the dormancy state of Avena sativa caryopses being involved in the maintenance of steady ratios of NADP and NADPH during seed imbibition, in spite of likewise increased NAD kinase activities [PMID 10944152]. While all of the processes and reactions mentioned so far are universal, the last two enzymes in this pathway have been described only in certain eukaryotic organisms. NADH kinase has been described only in green plants and several yeast species [PMID 15347288, 642063, 642066], and NADPH phosphatase was described only in Zea mays [PMID 16658848].
